PWY1ZNC-1 in Minicystis rosea
Subsystem of Minicystis-rosea (paromita98/RECONSTRUCTION-OF-GENOME-SCALE-METABOLIC-MODEL), a genome-scale metabolic model of Minicystis rosea. It holds 7 reactions and 3 genes.

reaction | equation | compartment | EC | gene rule | PMID
rxn00379_c0: ATP:sulfate adenylyltransferase | ATP + Sulfate <=> PPi + APS | cytosol | 2.7.7.4 | NZ_CP016211_1_5394214_5392916 and NZ_CP016211_1_5395119_5394214 | -
rxn00361_c0: ATP:adenylylsulfate 3'-phosphotransferase | ATP + APS => H+ + ADP + 3-phosphoadenylylsulfate | cytosol | 2.7.1.25 | NZ_CP016211_1_7746879_7746355 | -
rxn05239_c0: adenosine 3',5'-bisphosphate,sulfite:oxidized-thioredoxin oxidoreductase (3'-phosphoadenosine-5'-phosphosulfate -forming) | 3-phosphoadenylylsulfate + trdrd => H+ + Adenosine 3-5-bisphosphate + Sulfite + trdox | cytosol | 1.8.4.8 | - | -
rxn05902_c0: sulphite reductase | 6 H+ + Sulfite + 6 Reducedferredoxin => 3 H2O + H2S + 6 Oxidizedferredoxin | cytosol | 1.8.7.1 | - | -
rxn09069_c0: phosphoadenylyl-sulfate reductase (glutaredoxin) | 3-phosphoadenylylsulfate + glutaredoxin (reduced) => H+ + Adenosine 3-5-bisphosphate + Sulfite + glutaredoxin (oxidized) | cytosol | 1.8.4.8 | - | -
rxn03373_c0: ATP:selenate adenylyltransferase | ATP + Selenate => H+ + PPi + Adenylylselenate | cytosol | 2.7.7.4 | NZ_CP016211_1_5394214_5392916 and NZ_CP016211_1_5395119_5394214 | -
rxn03372_c0: ATP:adenylylsulfate 3'-phosphotransferase | ATP + Adenylylselenate => H+ + ADP + 3'-Phosphoadenylylselenate | cytosol | 2.7.1.25 | NZ_CP016211_1_7746879_7746355 | -